Pyruvate oxidation in Sutterella megalosphaeroides 6FBBBH3

Genome GCF_003609995.1 (Betaproteobacteria); 4 of 10 orthologous groups present.

- PorA, Pyruvate:ferredoxin oxidoreductase or related 2-oxoacid:ferredoxin oxidoreductase, alpha subunit (COG0674; EC 1.2.7.1): S6FBBBH3_RS01310 (WP_120176037.1, 421 aa)
- PorB, Pyruvate:ferredoxin oxidoreductase or related 2-oxoacid:ferredoxin oxidoreductase, beta subunit (COG1013; EC 1.2.7.1): S6FBBBH3_RS01315 (WP_120176039.1, 355 aa)
- PorG, Pyruvate:ferredoxin oxidoreductase or related 2-oxoacid:ferredoxin oxidoreductase, gamma subunit (COG1014; EC 1.2.7.1): S6FBBBH3_RS01305 (WP_120176036.1, 192 aa)
- PorD, Pyruvate:ferredoxin oxidoreductase or related 2-oxoacid:ferredoxin oxidoreductase, delta subunit (COG1144; EC 1.2.7.1): S6FBBBH3_RS01320 (WP_170143794.1, 540 aa), S6FBBBH3_RS04075 (WP_120176538.1, 414 aa)
Not found in this genome: AcoB (COG0022), AceF (COG0508), AcoA (COG1071), PflD (COG1882), AceE (COG2609), PDC1 (COG3961)
